One subsystem of AGORA2 Eggerthellaceae bacterium AT8, a genome-scale metabolic model of Eggerthellaceae bacterium AT8, version 2.01: 3 reactions and 4 genes.

1. biotin-[acetyl-CoA-carboxylase] ligase, irreversible, EC 6.2.1.11, 6.3.4.9, 6.3.4.10, 6.3.4.11, 6.3.4.15
   Biotinyl-5-AMP + Diphosphate => ATP + Biotin + H+  (cytosol)
   Genes: BN3270_RS06530
   MetaNetX MNXR934

2. Holocarboxylase Synthestase (Biotin Protein Ligase)
   Apocarboxylase (Lys residue) + Biotinyl-5-AMP => AMP + Holocarboxylase (biotin covalent bound to Lys residue of apoC) + H+  (cytosol)
   Genes: BN3270_RS06530
   MetaNetX MNXR96332

3. biotin-carboxyl-carrier-protein:carbon-dioxide ligase (ADP-forming)
   Holocarboxylase (biotin covalent bound to Lys residue of apoC) + ATP + Bicarbonate => ADP + Carboxybiotin-carboxyl-carrier protein + H+ + phosphate  (cytosol)
   Genes: BN3270_RS06530 and (BN3270_RS04620 or BN3270_RS08315) and BN3270_RS04615

Subsystem: Biotin metabolism